# External stimuli response > pathogen > effector-triggered immunity (ETI) network > immunity suppressor protein (SOBER/TIPSY)

Organism: Eucalyptus grandis
Source: MapMan bin assignment (PLAZA 5.0)

Genes assigned to this bin (1):
- LOC104441450 (probable carboxylesterase SOBER1-like)

Identifier: 26.9.2.6
Parent bin: External stimuli response > pathogen > effector-triggered immunity (ETI) network
